A KEGG organism pathway
Organism: Pantoea sp. At-9b (Prokaryotes > Bacteria > Enterobacteria > Pantoea)
Derived from the reference map by orthology, which does not show that the pathway is active here.

Reaction sequence 1:
1. L-Valine <=> 3-Methyl-2-oxobutanoic acid. L-Valine + 2-Oxoglutarate <=> 3-Methyl-2-oxobutanoic acid + L-Glutamate (R01214, EC 2.6.1.42). Catalysed by branched-chain amino acid aminotransferase: Pat9b_3838, Pat9b_4175.
2. 3-Methyl-2-oxobutanoic acid => 2-Dehydropantoate. 5,10-Methylenetetrahydrofolate + 3-Methyl-2-oxobutanoic acid + H2O <=> Tetrahydrofolate + 2-Dehydropantoate (R01226, EC 2.1.2.11). Catalysed by 3-methyl-2-oxobutanoate hydroxymethyltransferase: Pat9b_0723.
3. 2-Dehydropantoate <=> (R)-Pantoate. (R)-Pantoate + NADP+ <=> 2-Dehydropantoate + NADPH + H+ (R02472, EC 1.1.1.169). Catalysed by 2-dehydropantoate 2-reductase: Pat9b_0928, Pat9b_2540, Pat9b_2917, Pat9b_2946, Pat9b_4345.
4. New starting compound: L-Aspartate => beta-Alanine. L-Aspartate <=> beta-Alanine + CO2 (R00489, EC 4.1.1.11). Catalysed by aspartate 1-decarboxylase: Pat9b_0721.
5. (R)-Pantoate + beta-Alanine => Pantothenate. ATP + (R)-Pantoate + beta-Alanine <=> AMP + Diphosphate + Pantothenate (R02473, EC 6.3.2.1). Catalysed by pantoate--beta-alanine ligase: Pat9b_0722.

Reaction sequence 2:
1. Pantothenate => D-4'-Phosphopantothenate. ATP + Pantothenate <=> ADP + D-4'-Phosphopantothenate (R03018, EC 2.7.1.33). Catalysed by type I pantothenate kinase: Pat9b_0201.
2. D-4'-Phosphopantothenate => (R)-4'-Phosphopantothenoyl-L-cysteine. CTP + D-4'-Phosphopantothenate + L-Cysteine <=> CMP + Diphosphate + (R)-4'-Phosphopantothenoyl-L-cysteine (R04231, EC 6.3.2.5). Catalysed by phosphopantothenoylcysteine decarboxylase / phosphopantothenate---cysteine ligase: Pat9b_3910.
3. (R)-4'-Phosphopantothenoyl-L-cysteine => Pantetheine 4'-phosphate. (R)-4'-Phosphopantothenoyl-L-cysteine <=> Pantetheine 4'-phosphate + CO2 (R03269, EC 4.1.1.36). Catalysed by phosphopantothenoylcysteine decarboxylase / phosphopantothenate---cysteine ligase: Pat9b_3910.
4. Pantetheine 4'-phosphate <=> Dephospho-CoA. ATP + Pantetheine 4'-phosphate <=> Diphosphate + Dephospho-CoA (R03035, EC 2.7.7.3). Catalysed by pantetheine-phosphate adenylyltransferase: Pat9b_3905.
5. Dephospho-CoA => CoA. ATP + Dephospho-CoA <=> ADP + CoA (R00130, EC 2.7.1.24). Catalysed by dephospho-CoA kinase: Pat9b_0676.

Further reactions:
* 3-Aminopropanal => beta-Alanine. 3-Aminopropanal + NAD+ + H2O <=> beta-Alanine + NADH + H+ (R00904, EC 1.2.1.3). Catalysed by aldehyde dehydrogenase (NAD+): Pat9b_1863, Pat9b_2487.
* Pantetheine 4'-phosphate <=> Dephospho-CoA. Dephospho-CoA + H2O <=> Pantetheine 4'-phosphate + AMP (R03036, EC 3.6.1.9). Catalysed by nucleoside triphosphate diphosphatase: Pat9b_3094.
* CoA + Apo-[acyl-carrier protein] => Acyl-carrier protein + Adenosine 3',5'-bisphosphate. CoA + Apo-[acyl-carrier protein] <=> Adenosine 3',5'-bisphosphate + Acyl-carrier protein (R01625, EC 2.7.8.7). Catalysed by holo-[acyl-carrier protein] synthase: Pat9b_1699, Pat9b_2969; enterobactin synthetase component D / holo-[acyl-carrier protein] synthase: Pat9b_2686.
* Acyl-carrier protein => Pantetheine 4'-phosphate + Apo-[acyl-carrier protein]. Acyl-carrier protein + H2O <=> Pantetheine 4'-phosphate + Apo-[acyl-carrier protein] (R01623, EC 3.1.4.14). Catalysed by acyl carrier protein phosphodiesterase: Pat9b_0909.
* Pyruvate => (S)-2-Acetolactate. (S)-2-Acetolactate + CO2 <=> 2 Pyruvate (R00226, EC 2.2.1.6). Catalysed by acetolactate synthase I/II/III large subunit: Pat9b_0651, Pat9b_3840, Pat9b_4831; acetolactate synthase I/III small subunit: Pat9b_0652; acetolactate synthase II small subunit: Pat9b_3839.
* (S)-2-Acetolactate => (R)-2,3-Dihydroxy-3-methylbutanoate. (R)-2,3-Dihydroxy-3-methylbutanoate + NADP+ <=> (S)-2-Acetolactate + NADPH + H+ (R04439, EC 1.1.1.86). Catalysed by ketol-acid reductoisomerase: Pat9b_3834.
* (R)-2,3-Dihydroxy-3-methylbutanoate => 3-Methyl-2-oxobutanoic acid. (R)-2,3-Dihydroxy-3-methylbutanoate <=> 3-Methyl-2-oxobutanoic acid + H2O (R04441, EC 4.2.1.9). Catalysed by dihydroxy-acid dehydratase: Pat9b_3837.
* 5,6-Dihydrouracil => 3-Ureidopropionate. 5,6-Dihydrouracil + H2O <=> 3-Ureidopropionate (R02269, EC 3.5.2.2). Catalysed by dihydropyrimidinase: Pat9b_1914, Pat9b_4416.
* 3-Ureidopropionate => beta-Alanine. 3-Ureidopropionate + H2O <=> beta-Alanine + CO2 + Ammonia (R00905, EC 3.5.1.6). Catalysed by beta-ureidopropionase / N-carbamoyl-L-amino-acid hydrolase: Pat9b_1824, Pat9b_5207.
* Pantetheine => Pantetheine 4'-phosphate. ATP + Pantetheine <=> ADP + Pantetheine 4'-phosphate (R02971, EC 2.7.1.33). Catalysed by type I pantothenate kinase: Pat9b_0201.
* N-((R)-Pantothenoyl)-L-cysteine => (R)-4'-Phosphopantothenoyl-L-cysteine. ATP + N-((R)-Pantothenoyl)-L-cysteine <=> ADP + (R)-4'-Phosphopantothenoyl-L-cysteine (R04391, EC 2.7.1.33). Catalysed by type I pantothenate kinase: Pat9b_0201.

The pathway described above: Pantothenate and CoA biosynthesis - Pantoea sp. At-9b
KEGG pathway pao00770
Class: Metabolism > Metabolism of cofactors and vitamins

Modules complete in this genome:
* Valine/isoleucine biosynthesis, pyruvate => valine / 2-oxobutanoate => isoleucine (M00019)
* Pantothenate biosynthesis, valine/L-aspartate => pantothenate (M00119)
* Coenzyme A biosynthesis, pantothenate => CoA (M00120)
